Fatty acids biosynthesis in Parasedimentitalea marina W43

Genome GCF_004006175.1 (Alphaproteobacteria); 14 of 15 orthologous groups present.

- AccA, Acetyl-CoA carboxylase alpha subunit (COG0825; EC 6.4.1.2): EBB79_RS18215 (WP_127750250.1, 320 aa)
- AccB, Biotin carboxyl carrier protein (COG0511): EBB79_RS07560 (WP_127748340.1, 162 aa)
- AccD, Acetyl-CoA carboxylase beta subunit (COG0777; EC 6.4.1.2): EBB79_RS00300 (WP_127746922.1, 318 aa)
- FabD, Malonyl CoA-acyl carrier protein transacylase (COG0331; EC 2.3.1.39): EBB79_RS12120 (WP_127749133.1, 311 aa)
- FabH, 3-oxoacyl-[acyl-carrier-protein] synthase III (COG0332; EC 2.3.1.41;EC 2.3.1.180): EBB79_RS09295 (WP_127748642.1, 323 aa), EBB79_RS15580 (WP_127749748.1, 374 aa), EBB79_RS18690 (WP_127750342.1, 337 aa)
- FabG, 3-oxoacyl-[acyl-carrier-protein] reductase (COG1028; EC 1.1.1.100): EBB79_RS00135 (WP_127746892.1, 248 aa), EBB79_RS01520 (WP_127747151.1, 242 aa), EBB79_RS01765 (WP_127747186.1, 247 aa), EBB79_RS02080 (WP_127747244.1, 240 aa), EBB79_RS02970 (WP_127747511.1, 700 aa), EBB79_RS03115 (WP_127747534.1, 254 aa), EBB79_RS03375 (WP_127747583.1, 245 aa), EBB79_RS03385 (WP_127747584.1, 264 aa), EBB79_RS04130 (WP_127747716.1, 254 aa), EBB79_RS04485 (WP_127747784.1, 213 aa), EBB79_RS05180 (WP_127747906.1, 256 aa), EBB79_RS05520 (WP_127747971.1, 251 aa), EBB79_RS06355 (WP_127748122.1, 250 aa), EBB79_RS06635 (WP_127748173.1, 259 aa), EBB79_RS07230 (WP_127748276.1, 257 aa), EBB79_RS08800 (WP_127748556.1, 245 aa), EBB79_RS10055 (WP_127748764.1, 257 aa), EBB79_RS11095 (WP_127748954.1, 38 aa), EBB79_RS12115 (WP_127749132.1, 245 aa), EBB79_RS12545 (WP_127749206.1, 244 aa), EBB79_RS14060 (WP_127749473.1, 253 aa), EBB79_RS15400 (WP_127749717.1, 254 aa), EBB79_RS16265 (WP_127749870.1, 264 aa), EBB79_RS17720 (WP_127750165.1, 258 aa), EBB79_RS17795 (WP_127750170.1, 274 aa), EBB79_RS17825 (WP_127750176.1, 267 aa), EBB79_RS18450 (WP_127750294.1, 250 aa), EBB79_RS19125 (WP_127750414.1, 251 aa), EBB79_RS19800 (WP_127750539.1, 232 aa), EBB79_RS21075 (WP_127750775.1, 248 aa), EBB79_RS21120 (WP_127750784.1, 261 aa), EBB79_RS22385 (WP_127751264.1, 245 aa), EBB79_RS23270 (WP_127751413.1, 2158 aa), EBB79_RS24100 (WP_127751530.1, 249 aa)
- FabA, 3-hydroxymyristoyl/3-hydroxydecanoyl-[acyl carrier protein] dehydratase (COG0764; EC 4.2.1.59): EBB79_RS10820 (WP_127750958.1, 154 aa), EBB79_RS16780 (WP_127749963.1, 169 aa)
- FabI, Enoyl-[acyl-carrier-protein] reductase (COG0623; EC 1.3.1.9): EBB79_RS09790 (WP_127748718.1, 268 aa), EBB79_RS16795 (WP_127749966.1, 263 aa)
- FabB, 3-oxoacyl-[acyl-carrier-protein] synthase (COG0304; EC 2.3.1.41): EBB79_RS10535 (WP_127748854.1, 402 aa), EBB79_RS12095 (WP_127749129.1, 421 aa), EBB79_RS16790 (WP_127749965.1, 409 aa)
- PaaJ, Acetyl-CoA acetyltransferase (COG0183; EC 2.3.1.9): EBB79_RS02085 (WP_127747245.1, 391 aa), EBB79_RS02425 (WP_127747324.1, 400 aa), EBB79_RS07335 (WP_127748297.1, 403 aa), EBB79_RS17790 (WP_127750169.1, 394 aa), EBB79_RS19190 (WP_127750427.1, 390 aa), EBB79_RS19985 (WP_127750571.1, 391 aa), EBB79_RS21260 (WP_127750811.1, 391 aa), EBB79_RS22620 (WP_164860900.1, 387 aa)
- FadB, 3-hydroxyacyl-CoA dehydrogenase (COG1250; EC 1.1.1.35): EBB79_RS01165 (WP_127747083.1, 291 aa), EBB79_RS02455 (WP_127747336.1, 697 aa), EBB79_RS03370 (WP_127747582.1, 309 aa), EBB79_RS05515 (WP_127747970.1, 490 aa), EBB79_RS07325 (WP_127748295.1, 732 aa), EBB79_RS19990 (WP_127750572.1, 702 aa), EBB79_RS22185 (WP_127751225.1, 314 aa)
- CaiD, Enoyl-CoA hydratase/carnithine racemase (COG1024; EC 4.2.1.17;EC 4.2.1.149): EBB79_RS02455 (WP_127747336.1, 697 aa), EBB79_RS06500 (WP_127748149.1, 260 aa), EBB79_RS07325 (WP_127748295.1, 732 aa), EBB79_RS09700 (WP_127748700.1, 258 aa), EBB79_RS10755 (WP_127748892.1, 262 aa), EBB79_RS11155 (WP_127748965.1, 259 aa), EBB79_RS11865 (WP_127749089.1, 346 aa), EBB79_RS12685 (WP_202977619.1, 274 aa), EBB79_RS15255 (WP_127749689.1, 260 aa), EBB79_RS17555 (WP_127750136.1, 261 aa), EBB79_RS18655 (WP_127750335.1, 268 aa), EBB79_RS19335 (WP_127750454.1, 205 aa), EBB79_RS19650 (WP_127750513.1, 553 aa), EBB79_RS19965 (WP_177627834.1, 265 aa), EBB79_RS19990 (WP_127750572.1, 702 aa), EBB79_RS21280 (WP_127751088.1, 258 aa), EBB79_RS22190 (WP_127751226.1, 267 aa), EBB79_RS22300 (WP_127751248.1, 260 aa), EBB79_RS22395 (WP_127751402.1, 266 aa)
- CaiA, Acyl-CoA dehydrogenase (COG1960; EC 1.3.99.-): EBB79_RS01110 (WP_177627757.1, 552 aa), EBB79_RS01935 (WP_127747220.1, 567 aa), EBB79_RS06460 (WP_127748142.1, 387 aa), EBB79_RS07345 (WP_127748299.1, 385 aa), EBB79_RS07355 (WP_127748301.1, 593 aa), EBB79_RS09100 (WP_127748609.1, 383 aa), EBB79_RS10455 (WP_127748839.1, 407 aa), EBB79_RS11145 (WP_127748963.1, 386 aa), EBB79_RS11870 (WP_127749090.1, 381 aa), EBB79_RS15680 (WP_127749767.1, 411 aa), EBB79_RS18660 (WP_127750336.1, 589 aa), EBB79_RS19975 (WP_127750569.1, 363 aa), EBB79_RS19980 (WP_127750570.1, 398 aa), EBB79_RS22150 (WP_127751220.1, 386 aa), EBB79_RS22400 (WP_127751266.1, 383 aa)
- AcpP, Acyl carrier protein (COG0236): EBB79_RS10540 (WP_127748855.1, 84 aa), EBB79_RS12110 (WP_108800206.1, 77 aa), EBB79_RS23270 (WP_127751413.1, 2158 aa)
Not found in this genome: AccC (COG0439)
